Target: TMX1
Organism: Homo sapiens
Evidence: text mining, prediction, high-throughput screens or automatic expansion of pathway diagrams; not curated as such by hand
Identifier: Q9H3N1
Protein name: Thioredoxin-related transmembrane protein 1

Text-mined or predicted regulation:
CSNK2A2 (Casein kinase II subunit alpha') acts on TMX1 [NetworKIN; PMID 17570479]
Transcription factors without a cited paper, each regulates transcription of TMX1: CEBPA, CTCF, ESR1, ETS1, FOS, FOXA1, GATA2, GATA3, MITF, SPI1, TAL1, TFAP2C [PAZAR, DoRothEA confidence D]; NRF1 [ENCODE-proximal]; STAT1 [ARACNe-GTEx, PAZAR, DoRothEA confidence D]
Phosphorylation at Ser247 by CSNK2A2 [KEA; PMID 17570479]